Organism: Chloracidobacterium thermophilum B. Proteins placed by automatic annotation (unreviewed entries).

Sub-pathway: GDP-L-fucose from GDP-alpha-D-mannose
Step 2 of 2: GDP-L-fucose synthase (EC 1.1.1.271). Genes: fcl (Cabther_A2235, G2LF42)
  GDP-beta-L-fucose + NADP(+) = GDP-4-dehydro-alpha-D-rhamnose + NADPH + H(+) [RHEA:18885]

Pathway: GDP-L-fucose biosynthesis via de novo pathway (nucleotide-sugar biosynthesis) in Chloracidobacterium thermophilum B.
